A KEGG organism pathway
Organism: Aeromonas dhakensis (Prokaryotes > Bacteria > other Gammaproteobacteria > Aeromonas)
The steps and any description are KEGG's general ones. This genome's genes are matched to them by orthology.

[Reactions]
  1-Hydroxymethylnaphthalene => 1-Naphthaldehyde. 1-Hydroxymethylnaphthalene + NAD+ <=> 1-Naphthaldehyde + NADH + H+ (R06917, EC 1.1.1.1). Catalysed by S-(hydroxymethyl)glutathione dehydrogenase / alcohol dehydrogenase: CK627_04835; acetaldehyde dehydrogenase / alcohol dehydrogenase: CK627_12985; alcohol dehydrogenase: CK627_18785.
  (2-Naphthyl)methanol => 2-Naphthaldehyde. (2-Naphthyl)methanol + NAD+ <=> 2-Naphthaldehyde + NADH + H+ (R06927, EC 1.1.1.1). Catalysed by S-(hydroxymethyl)glutathione dehydrogenase / alcohol dehydrogenase: CK627_04835; acetaldehyde dehydrogenase / alcohol dehydrogenase: CK627_12985; alcohol dehydrogenase: CK627_18785.

This pathway is Naphthalene degradation - Aeromonas dhakensis.
KEGG pathway adh00626
Class: Metabolism > Xenobiotics biodegradation and metabolism
